Regulon: Sobic.003G012800 targets (part 1 of 2)
Species: Sorghum bicolor
Database: PlantRegMap
Method: promoter motif matches that lie in conserved elements or pass the FunTFBS conservation filter

Targets with a functional binding site (FunTFBS) (656):
Sobic.001G004200, Sobic.001G004400, Sobic.001G004800, Sobic.001G008200, Sobic.001G008700, Sobic.001G008800, Sobic.001G010500, Sobic.001G010900, Sobic.001G011000, Sobic.001G011700, Sobic.001G015800, Sobic.001G018900, Sobic.001G021100, Sobic.001G028000, Sobic.001G029100, Sobic.001G032700, Sobic.001G032800, Sobic.001G043500, Sobic.001G046100, Sobic.001G046300, Sobic.001G049300, Sobic.001G074100, Sobic.001G074300, Sobic.001G080100, Sobic.001G087201,
Sobic.001G088500, Sobic.001G091900, Sobic.001G095100, Sobic.001G096400, Sobic.001G102500, Sobic.001G107900, Sobic.001G116100, Sobic.001G117400, Sobic.001G118200, Sobic.001G129300, Sobic.001G129400, Sobic.001G132000, Sobic.001G134400, Sobic.001G136150, Sobic.001G141366, Sobic.001G148800, Sobic.001G151700, Sobic.001G188800, Sobic.001G196200, Sobic.001G198900, Sobic.001G207200, Sobic.001G208600, Sobic.001G212800, Sobic.001G220000, Sobic.001G222900,
Sobic.001G226401, Sobic.001G227000, Sobic.001G228000, Sobic.001G230500, Sobic.001G230700, Sobic.001G238900, Sobic.001G256600, Sobic.001G258000, Sobic.001G262700, Sobic.001G267500, Sobic.001G280400, Sobic.001G286200, Sobic.001G286300, Sobic.001G290700, Sobic.001G290832, Sobic.001G294100, Sobic.001G298100, Sobic.001G305600, Sobic.001G308700, Sobic.001G314800, Sobic.001G323400, Sobic.001G340500, Sobic.001G340600, Sobic.001G347500, Sobic.001G362400,
Sobic.001G365332, Sobic.001G374700, Sobic.001G374800, Sobic.001G378200, Sobic.001G378900, Sobic.001G380200, Sobic.001G384400, Sobic.001G385000, Sobic.001G395300, Sobic.001G396100, Sobic.001G398300, Sobic.001G402300, Sobic.001G405150, Sobic.001G405500, Sobic.001G411200, Sobic.001G411500, Sobic.001G413500, Sobic.001G421900, Sobic.001G422432, Sobic.001G434600, Sobic.001G434650, Sobic.001G435500, Sobic.001G440700, Sobic.001G443700, Sobic.001G444800,
Sobic.001G449000, Sobic.001G461300, Sobic.001G468600, Sobic.001G474100, Sobic.001G480800, Sobic.001G518100, Sobic.001G518500, Sobic.001G518600, Sobic.001G520700, Sobic.001G525101, Sobic.001G525400, Sobic.001G526000, Sobic.001G528300, Sobic.001G531000, Sobic.001G531400, Sobic.001G536600, Sobic.001G537100, Sobic.001G541601, Sobic.001G543100, Sobic.001G543200, Sobic.002G001100, Sobic.002G008600, Sobic.002G013700, Sobic.002G015700, Sobic.002G028400,
Sobic.002G028700, Sobic.002G035500, Sobic.002G054000, Sobic.002G054400, Sobic.002G068900, Sobic.002G071100, Sobic.002G074200, Sobic.002G080100, Sobic.002G095800, Sobic.002G101200, Sobic.002G110400, Sobic.002G110600, Sobic.002G114000, Sobic.002G140100, Sobic.002G147100, Sobic.002G148232, Sobic.002G155200, Sobic.002G165140, Sobic.002G181200, Sobic.002G186900, Sobic.002G193500, Sobic.002G197500, Sobic.002G200600, Sobic.002G222300, Sobic.002G228900,
Sobic.002G231900, Sobic.002G234700, Sobic.002G244700, Sobic.002G255200, Sobic.002G257300, Sobic.002G263500, Sobic.002G263800, Sobic.002G272500, Sobic.002G276700, Sobic.002G277200, Sobic.002G277800, Sobic.002G281850, Sobic.002G288000, Sobic.002G293200, Sobic.002G293300, Sobic.002G307200, Sobic.002G317100, Sobic.002G319300, Sobic.002G324300, Sobic.002G324400, Sobic.002G325600, Sobic.002G326000, Sobic.002G332400, Sobic.002G346200, Sobic.002G346250,
Sobic.002G346900, Sobic.002G351900, Sobic.002G366700, Sobic.002G366900, Sobic.002G375100, Sobic.002G375200, Sobic.002G385601, Sobic.002G399100, Sobic.002G399200, Sobic.002G406400, Sobic.002G406500, Sobic.002G408600, Sobic.002G429300, Sobic.002G429400, Sobic.002G430800, Sobic.003G009000, Sobic.003G014100, Sobic.003G014200, Sobic.003G015900, Sobic.003G015950, Sobic.003G017500, Sobic.003G018900, Sobic.003G022800, Sobic.003G028200, Sobic.003G028600,
Sobic.003G031200, Sobic.003G033100, Sobic.003G038400, Sobic.003G041100, Sobic.003G043200, Sobic.003G053900, Sobic.003G067201, Sobic.003G072900, Sobic.003G077300, Sobic.003G078200, Sobic.003G078800, Sobic.003G088600, Sobic.003G090300, Sobic.003G104100, Sobic.003G107200, Sobic.003G113300, Sobic.003G113800, Sobic.003G115900, Sobic.003G119100, Sobic.003G119900, Sobic.003G128700, Sobic.003G130000, Sobic.003G154800, Sobic.003G171500, Sobic.003G173950,
Sobic.003G179500, Sobic.003G183700, Sobic.003G184300, Sobic.003G185900, Sobic.003G193700, Sobic.003G198200, Sobic.003G217566, Sobic.003G222700, Sobic.003G229600, Sobic.003G230200, Sobic.003G251700, Sobic.003G254400, Sobic.003G254500, Sobic.003G254800, Sobic.003G261566, Sobic.003G265500, Sobic.003G276500, Sobic.003G282000, Sobic.003G287100, Sobic.003G291800, Sobic.003G294300, Sobic.003G294500, Sobic.003G302800, Sobic.003G309900, Sobic.003G314500,
Sobic.003G324100, Sobic.003G327300, Sobic.003G336550, Sobic.003G338966, Sobic.003G348200, Sobic.003G351401, Sobic.003G352000, Sobic.003G357300, Sobic.003G358100, Sobic.003G358150, Sobic.003G372400, Sobic.003G376900, Sobic.003G389700, Sobic.003G395700, Sobic.003G398500, Sobic.003G398600, Sobic.003G405700, Sobic.003G413100, Sobic.003G418733, Sobic.003G426900, Sobic.003G427000, Sobic.003G431800, Sobic.003G433500, Sobic.003G439700, Sobic.003G441900,
Sobic.003G445300, Sobic.004G000500, Sobic.004G008200, Sobic.004G018000, Sobic.004G030400, Sobic.004G031900, Sobic.004G032400, Sobic.004G039100, Sobic.004G040400, Sobic.004G042600, Sobic.004G051100, Sobic.004G057700, Sobic.004G073300, Sobic.004G075301, Sobic.004G078700, Sobic.004G080901, Sobic.004G086400, Sobic.004G103800, Sobic.004G113500, Sobic.004G125800, Sobic.004G130980, Sobic.004G132800, Sobic.004G142201, Sobic.004G146300, Sobic.004G146500,
Sobic.004G150200, Sobic.004G150400, Sobic.004G156200, Sobic.004G158600, Sobic.004G168800, Sobic.004G174000, Sobic.004G175700, Sobic.004G185500, Sobic.004G186900, Sobic.004G197800, Sobic.004G203000, Sobic.004G206401, Sobic.004G217100, Sobic.004G217450, Sobic.004G226900, Sobic.004G231501, Sobic.004G236300, Sobic.004G252000, Sobic.004G252100, Sobic.004G254600, Sobic.004G254700, Sobic.004G259366, Sobic.004G260400, Sobic.004G268000, Sobic.004G271400,
Sobic.004G282000, Sobic.004G286250, Sobic.004G288600, Sobic.004G294200, Sobic.004G294800, Sobic.004G301800, Sobic.004G303300, Sobic.004G305400, Sobic.004G310300, Sobic.004G318600, Sobic.004G328900, Sobic.004G329300, Sobic.004G329700, Sobic.004G335700, Sobic.004G349000, Sobic.004G349100, Sobic.004G357800, Sobic.004G357900, Sobic.004G358000, Sobic.005G005300, Sobic.005G016100, Sobic.005G018050, Sobic.005G025100, Sobic.005G026400, Sobic.005G026900,
Sobic.005G027300, Sobic.005G027400, Sobic.005G028500, Sobic.005G029000, Sobic.005G031000, Sobic.005G036350, Sobic.005G036450, Sobic.005G047500, Sobic.005G056000, Sobic.005G071100, Sobic.005G077466, Sobic.005G089000, Sobic.005G089700, Sobic.005G098700, Sobic.005G110523, Sobic.005G110526, Sobic.005G138500, Sobic.005G139075, Sobic.005G139150, Sobic.005G156600, Sobic.005G162500, Sobic.005G169600, Sobic.005G174750, Sobic.005G184100, Sobic.005G185200,
Sobic.005G201600, Sobic.005G210700, Sobic.005G210850, Sobic.005G213300, Sobic.005G231800, Sobic.006G000200, Sobic.006G008600, Sobic.006G008800, Sobic.006G010400, Sobic.006G013000, Sobic.006G013200, Sobic.006G017000, Sobic.006G017100, Sobic.006G035950, Sobic.006G048400, Sobic.006G048500, Sobic.006G057200, Sobic.006G058300, Sobic.006G065850, Sobic.006G073200, Sobic.006G075100, Sobic.006G075700, Sobic.006G082400, Sobic.006G084201, Sobic.006G084400,
Sobic.006G086500, Sobic.006G087300, Sobic.006G089101, Sobic.006G089800, Sobic.006G095400, Sobic.006G097800, Sobic.006G110700, Sobic.006G120200, Sobic.006G122300, Sobic.006G125500, Sobic.006G125900, Sobic.006G126000, Sobic.006G127300, Sobic.006G127350, Sobic.006G128300, Sobic.006G128400, Sobic.006G130100, Sobic.006G131200, Sobic.006G133800, Sobic.006G136600, Sobic.006G138100, Sobic.006G140900, Sobic.006G141000, Sobic.006G163900, Sobic.006G167100,
Sobic.006G167200, Sobic.006G170300, Sobic.006G172200, Sobic.006G180700, Sobic.006G183701, Sobic.006G185700, Sobic.006G193500, Sobic.006G201500, Sobic.006G206900, Sobic.006G211200, Sobic.006G212100, Sobic.006G215000, Sobic.006G215900, Sobic.006G216000, Sobic.006G220000, Sobic.006G225400, Sobic.006G232500, Sobic.006G238900, Sobic.006G239000, Sobic.006G239300, Sobic.006G240100, Sobic.006G243100, Sobic.006G244700, Sobic.006G254700, Sobic.006G254800,
Sobic.006G260800, Sobic.006G262600, Sobic.006G263800, Sobic.006G265700, Sobic.006G271800, Sobic.006G273000, Sobic.006G273900, Sobic.006G275600, Sobic.006G279200, Sobic.006G279700, Sobic.007G013200, Sobic.007G019000, Sobic.007G019100, Sobic.007G022000, Sobic.007G022600, Sobic.007G023300, Sobic.007G024200, Sobic.007G030800, Sobic.007G032100, Sobic.007G034400, Sobic.007G037900, Sobic.007G049733, Sobic.007G055000, Sobic.007G065100, Sobic.007G083400,
Sobic.007G085000, Sobic.007G090900, Sobic.007G098100, Sobic.007G099100, Sobic.007G100032, Sobic.007G107950, Sobic.007G111200, Sobic.007G114100, Sobic.007G119500, Sobic.007G124400, Sobic.007G134800, Sobic.007G134900, Sobic.007G144300, Sobic.007G147901, Sobic.007G161700, Sobic.007G163001, Sobic.007G165000, Sobic.007G169533, Sobic.007G183300, Sobic.007G184600, Sobic.007G185600, Sobic.007G192800, Sobic.007G194500, Sobic.007G197450, Sobic.007G203500,
Sobic.007G207200, Sobic.007G208800, Sobic.007G220033, Sobic.007G222700, Sobic.007G225600, Sobic.007G226400, Sobic.008G017400, Sobic.008G017850, Sobic.008G018300, Sobic.008G023401, Sobic.008G024100, Sobic.008G026400, Sobic.008G031300, Sobic.008G033500, Sobic.008G042700, Sobic.008G052900, Sobic.008G057900, Sobic.008G066000, Sobic.008G072500, Sobic.008G082500, Sobic.008G087900, Sobic.008G088824, Sobic.008G089366, Sobic.008G094600, Sobic.008G097700,
Sobic.008G098800, Sobic.008G100000, Sobic.008G109500, Sobic.008G112100, Sobic.008G116600, Sobic.008G117100, Sobic.008G118100, Sobic.008G118200, Sobic.008G128600, Sobic.008G129800, Sobic.008G132550, Sobic.008G133750, Sobic.008G139700, Sobic.008G140800, Sobic.008G144800, Sobic.008G146100, Sobic.008G165000, Sobic.008G165100, Sobic.008G169650, Sobic.008G174000, Sobic.008G177800, Sobic.008G184500, Sobic.009G004400, Sobic.009G004500, Sobic.009G008200,
Sobic.009G015133, Sobic.009G036200, Sobic.009G049400, Sobic.009G052200, Sobic.009G070500, Sobic.009G071700, Sobic.009G081500, Sobic.009G086300, Sobic.009G087000, Sobic.009G108050, Sobic.009G114300, Sobic.009G117200, Sobic.009G120600, Sobic.009G121000, Sobic.009G126700, Sobic.009G128200, Sobic.009G137700, Sobic.009G139800, Sobic.009G140400, Sobic.009G140700, Sobic.009G141201, Sobic.009G148700, Sobic.009G151100, Sobic.009G159700, Sobic.009G163400,
Sobic.009G168100, Sobic.009G177200, Sobic.009G177700, Sobic.009G186400, Sobic.009G196001, Sobic.009G197200, Sobic.009G201000, Sobic.009G207300, Sobic.009G207600, Sobic.009G207700, Sobic.009G213950, Sobic.009G223100, Sobic.009G223300, Sobic.009G238900, Sobic.009G243000, Sobic.009G244450, Sobic.009G245400, Sobic.009G246500, Sobic.009G250400, Sobic.009G255600, Sobic.009G257300, Sobic.009G258150, Sobic.010G000800, Sobic.010G003400, Sobic.010G009250,
Sobic.010G013500, Sobic.010G017900, Sobic.010G023900, Sobic.010G028700, Sobic.010G034200, Sobic.010G038000, Sobic.010G038400, Sobic.010G040000, Sobic.010G045000, Sobic.010G046300, Sobic.010G046400, Sobic.010G051900, Sobic.010G056100, Sobic.010G057000, Sobic.010G058900, Sobic.010G062600, Sobic.010G073500, Sobic.010G088950, Sobic.010G089100, Sobic.010G109400, Sobic.010G109450, Sobic.010G114000, Sobic.010G114200, Sobic.010G114800, Sobic.010G114900,
Sobic.010G157000, Sobic.010G178800, Sobic.010G184400, Sobic.010G184900, Sobic.010G188500, Sobic.010G190700, Sobic.010G195701, Sobic.010G199300, Sobic.010G199600, Sobic.010G199900, Sobic.010G200800, Sobic.010G213600, Sobic.010G217800, Sobic.010G217900, Sobic.010G218100, Sobic.010G224800, Sobic.010G232700, Sobic.010G232750, Sobic.010G233600, Sobic.010G236000, Sobic.010G257600, Sobic.010G258100, Sobic.010G258800, Sobic.010G260400, Sobic.010G268300,
Sobic.010G269800, Sobic.010G274200, Sobic.010G274300, Sobic.010G275600, Sobic.K024800, Sobic.K031200

Targets with a motif in a conserved element (2742):
Sobic.001G040300, Sobic.001G173600, Sobic.006G235600, Sobic.002G418100, Sobic.001G113800, Sobic.001G053800, Sobic.003G079400, Sobic.010G207600, Sobic.001G480000, Sobic.006G202300, Sobic.003G250000, Sobic.004G163350, Sobic.007G130000, Sobic.003G303600, Sobic.003G342700, Sobic.006G204300, Sobic.004G204100, Sobic.003G212800, Sobic.005G171001, Sobic.004G043600, Sobic.001G474001, Sobic.006G098500, Sobic.003G398200, Sobic.004G346500, Sobic.009G234400,
Sobic.003G117100, Sobic.003G359100, Sobic.001G445300, Sobic.005G094332, Sobic.001G453200, Sobic.007G075200, Sobic.002G047600, Sobic.001G156200, Sobic.001G428300, Sobic.001G054800, Sobic.005G041900, Sobic.007G192400, Sobic.006G225200, Sobic.008G149900, Sobic.006G211000, Sobic.006G086800, Sobic.004G335600, Sobic.003G407950, Sobic.006G198900, Sobic.010G263900, Sobic.002G417700, Sobic.006G071096, Sobic.007G193800, Sobic.001G052400, Sobic.010G204900,
Sobic.003G134500, Sobic.007G190100, Sobic.006G018900, Sobic.003G106200, Sobic.006G008400, Sobic.004G231900, Sobic.004G228900, Sobic.010G148200, Sobic.002G043700, Sobic.001G117300, Sobic.008G088812, Sobic.004G116050, Sobic.001G030400, Sobic.007G008500, Sobic.003G289500, Sobic.002G353700, Sobic.004G263300, Sobic.003G041900, Sobic.006G109400, Sobic.006G122100, Sobic.001G081400, Sobic.004G170300, Sobic.001G322300, Sobic.007G014900, Sobic.003G166500,
Sobic.008G075300, Sobic.004G259500, Sobic.004G354000, Sobic.004G267300, Sobic.001G468100, Sobic.006G126800, Sobic.005G002700, Sobic.001G512800, Sobic.001G519700, Sobic.010G093500, Sobic.009G142600, Sobic.008G062900, Sobic.001G316500, Sobic.004G252800, Sobic.004G052900, Sobic.001G281600, Sobic.001G173800, Sobic.007G078700, Sobic.009G026650, Sobic.004G261200, Sobic.010G008900, Sobic.006G238000, Sobic.005G105000, Sobic.006G178000, Sobic.003G058700,
Sobic.001G219900, Sobic.004G248100, Sobic.002G324900, Sobic.003G311100, Sobic.010G269300, Sobic.007G210200, Sobic.006G100400, Sobic.001G281800, Sobic.007G162300, Sobic.006G106400, Sobic.004G216400, Sobic.003G202400, Sobic.006G198200, Sobic.009G038800, Sobic.006G179000, Sobic.004G324900, Sobic.009G135400, Sobic.010G063300, Sobic.002G350600, Sobic.001G519800, Sobic.007G077900, Sobic.006G014400, Sobic.009G162000, Sobic.001G033100, Sobic.010G002800,
Sobic.004G079800, Sobic.003G215700, Sobic.002G284400, Sobic.006G094400, Sobic.001G031200, Sobic.003G022900, Sobic.003G328800, Sobic.006G119600, Sobic.004G212250, Sobic.007G078100, Sobic.006G067500, Sobic.009G054900, Sobic.001G142200, Sobic.008G008000, Sobic.007G177300, Sobic.004G130100, Sobic.009G135000, Sobic.004G183100, Sobic.009G213900, Sobic.009G008000, Sobic.007G207500, Sobic.010G059700, Sobic.001G151200, Sobic.004G282900, Sobic.007G179000,
Sobic.002G183300, Sobic.004G259700, Sobic.001G097000, Sobic.008G172700, Sobic.003G099500, Sobic.001G479900, Sobic.001G468200, Sobic.001G203900, Sobic.004G312700, Sobic.004G091600, Sobic.007G157500, Sobic.006G065700, Sobic.003G188200, Sobic.004G040100, Sobic.004G346200, Sobic.010G018800, Sobic.001G294600, Sobic.008G088842, Sobic.010G249800, Sobic.009G216600, Sobic.006G278000, Sobic.003G430700, Sobic.010G170000, Sobic.006G054300, Sobic.003G002800,
Sobic.010G101300, Sobic.008G040100, Sobic.006G207400, Sobic.001G214900, Sobic.008G092200, Sobic.006G008300, Sobic.006G024600, Sobic.005G044700, Sobic.003G178900, Sobic.006G002800, Sobic.003G149900, Sobic.009G037700, Sobic.007G191800, Sobic.001G109300, Sobic.007G090300, Sobic.002G342100, Sobic.004G229500, Sobic.001G291500, Sobic.003G099100, Sobic.007G043750, Sobic.004G324400, Sobic.003G256000, Sobic.004G037100, Sobic.002G274100, Sobic.010G196000,
Sobic.004G002400, Sobic.004G205400, Sobic.007G069000, Sobic.002G399300, Sobic.010G275400, Sobic.009G165200, Sobic.001G334300, Sobic.003G312400, Sobic.006G030100, Sobic.007G182101, Sobic.008G053500, Sobic.003G377300, Sobic.007G153700, Sobic.004G343400, Sobic.003G131500, Sobic.004G207200, Sobic.003G158700, Sobic.006G122200, Sobic.003G129400, Sobic.001G379200, Sobic.003G145300, Sobic.003G201800, Sobic.009G210400, Sobic.006G038500, Sobic.004G010900,
Sobic.001G534700, Sobic.001G145400, Sobic.004G054400, Sobic.004G229100, Sobic.002G015950, Sobic.008G013100, Sobic.004G231400, Sobic.003G303800, Sobic.010G254900, Sobic.004G234900, Sobic.003G302466, Sobic.004G007700, Sobic.006G108766, Sobic.002G230600, Sobic.007G074000, Sobic.008G104200, Sobic.004G081100, Sobic.001G538932, Sobic.004G030000, Sobic.003G393800, Sobic.003G322400, Sobic.001G460300, Sobic.001G152500, Sobic.006G057000, Sobic.003G151500,
Sobic.002G267600, Sobic.009G104700, Sobic.002G349300, Sobic.010G029300, Sobic.002G131500, Sobic.009G134600, Sobic.010G185000, Sobic.006G197100, Sobic.010G029200, Sobic.006G030250, Sobic.009G255500, Sobic.009G240900, Sobic.001G118100, Sobic.010G180750, Sobic.002G272600, Sobic.001G286400, Sobic.003G024500, Sobic.002G348100, Sobic.009G179100, Sobic.005G200200, Sobic.005G028100, Sobic.007G105900, Sobic.004G128633, Sobic.001G109100, Sobic.009G154700,
Sobic.005G188200, Sobic.001G479800, Sobic.003G197800, Sobic.001G386200, Sobic.010G194801, Sobic.006G221600, Sobic.010G231800, Sobic.010G187600, Sobic.009G145101, Sobic.008G167800, Sobic.006G231266, Sobic.002G366300, Sobic.002G223900, Sobic.007G205700, Sobic.002G238000, Sobic.003G276901, Sobic.010G027600, Sobic.002G220700, Sobic.001G224600, Sobic.004G326100, Sobic.002G264000, Sobic.004G245100, Sobic.009G232500, Sobic.003G121200, Sobic.005G116900,
Sobic.006G091200, Sobic.010G223600, Sobic.001G407900, Sobic.001G371100, Sobic.007G007400, Sobic.001G123400, Sobic.001G138400, Sobic.001G477900, Sobic.010G053600, Sobic.008G048200, Sobic.009G208400, Sobic.003G257501, Sobic.009G055900, Sobic.001G428000, Sobic.001G361750, Sobic.001G132900, Sobic.003G105700, Sobic.001G527500, Sobic.001G497750, Sobic.003G262100, Sobic.006G082200, Sobic.009G031000, Sobic.005G090200, Sobic.009G024500, Sobic.004G093800,
Sobic.004G024700, Sobic.005G064100, Sobic.001G051500, Sobic.006G075801, Sobic.001G086600, Sobic.009G182200, Sobic.008G163400, Sobic.006G162300, Sobic.001G312500, Sobic.009G249100, Sobic.001G234500, Sobic.006G067000, Sobic.002G347600, Sobic.001G197700, Sobic.001G469300, Sobic.006G072501, Sobic.004G165900, Sobic.004G338300, Sobic.007G018500, Sobic.009G228300, Sobic.005G031100, Sobic.010G250100, Sobic.008G123100, Sobic.003G074100, Sobic.006G241200,
Sobic.003G398300, Sobic.001G413200, Sobic.007G140400, Sobic.001G007800, Sobic.004G069700, Sobic.008G125700, Sobic.007G224500, Sobic.007G010800, Sobic.001G282300, Sobic.003G338200, Sobic.009G044700, Sobic.006G161500, Sobic.003G223500, Sobic.009G250000, Sobic.006G168900, Sobic.001G523300, Sobic.002G192500, Sobic.005G170150, Sobic.004G087500, Sobic.001G100200, Sobic.004G033300, Sobic.008G122250, Sobic.004G051500, Sobic.009G119300, Sobic.001G255600,
Sobic.009G217300, Sobic.006G190500, Sobic.002G198801, Sobic.008G036300, Sobic.006G178100, Sobic.002G362600, Sobic.004G339700, Sobic.001G108400, Sobic.004G296300, Sobic.008G056000, Sobic.001G432000, Sobic.003G432500, Sobic.010G136250, Sobic.002G408100, Sobic.001G224200, Sobic.003G062300, Sobic.001G345300, Sobic.002G069166, Sobic.002G056300, Sobic.003G164200, Sobic.010G039000, Sobic.006G085900, Sobic.008G011901, Sobic.006G130900, Sobic.007G210400,
Sobic.003G184200, Sobic.007G226100, Sobic.006G177300, Sobic.010G111200, Sobic.001G154400, Sobic.003G043100, Sobic.010G083050, Sobic.001G055900, Sobic.003G378100, Sobic.010G164900, Sobic.003G117800, Sobic.008G058100, Sobic.010G015000, Sobic.006G195600, Sobic.008G171800, Sobic.002G008500, Sobic.008G087500, Sobic.009G038701, Sobic.006G137300, Sobic.001G041400, Sobic.002G000300, Sobic.001G316900, Sobic.007G057201, Sobic.006G165100, Sobic.006G058666,
Sobic.004G057100, Sobic.002G222900, Sobic.002G425700, Sobic.005G142300, Sobic.002G246200, Sobic.006G248700, Sobic.007G026300, Sobic.007G096000, Sobic.001G403400, Sobic.001G421100, Sobic.006G041100, Sobic.007G184400, Sobic.008G141700, Sobic.001G431400, Sobic.003G333800, Sobic.001G294700, Sobic.007G206200, Sobic.006G188200, Sobic.004G307600, Sobic.001G139850, Sobic.003G327600, Sobic.009G012800, Sobic.003G217500, Sobic.003G005332, Sobic.001G410700,
Sobic.001G501600, Sobic.001G417800, Sobic.003G163301, Sobic.006G134800, Sobic.010G263051, Sobic.001G335900, Sobic.003G233200, Sobic.002G158800, Sobic.001G238600, Sobic.009G072700, Sobic.001G532400, Sobic.001G144600, Sobic.001G429000, Sobic.001G458900, Sobic.001G322832, Sobic.001G460400, Sobic.003G399700, Sobic.002G367900, Sobic.004G173200, Sobic.001G391900, Sobic.003G135500, Sobic.009G028600, Sobic.006G196300, Sobic.006G274200, Sobic.003G063400,
Sobic.002G405800, Sobic.010G158766, Sobic.002G339200, Sobic.007G148500, Sobic.003G356400, Sobic.003G293900, Sobic.005G194000, Sobic.001G446000, Sobic.003G167000, Sobic.003G344501, Sobic.009G145350, Sobic.002G137400, Sobic.003G046600, Sobic.009G069800, Sobic.004G326600, Sobic.004G095200, Sobic.007G016600, Sobic.001G404200, Sobic.010G200600, Sobic.004G155800, Sobic.003G365400, Sobic.004G353000, Sobic.002G399500, Sobic.003G108800, Sobic.003G223600,
Sobic.003G221600, Sobic.004G319800, Sobic.004G016500, Sobic.001G509000, Sobic.003G179600, Sobic.004G344700, Sobic.009G159200, Sobic.004G297100, Sobic.004G042800, Sobic.007G193700, Sobic.006G242401, Sobic.008G073000, Sobic.004G355101, Sobic.004G152601, Sobic.004G002350, Sobic.001G352300, Sobic.007G038000, Sobic.005G087666, Sobic.010G013800, Sobic.006G195500, Sobic.008G171700, Sobic.006G255100, Sobic.002G292600, Sobic.001G096300, Sobic.002G279100,
Sobic.004G263000, Sobic.009G233600, Sobic.006G205900, Sobic.006G210900, Sobic.010G261900, Sobic.007G169500, Sobic.005G034700, Sobic.001G257300, Sobic.001G494500, Sobic.003G259700, Sobic.006G171700, Sobic.007G048500, Sobic.010G076400, Sobic.003G075500, Sobic.003G260600, Sobic.002G180000, Sobic.007G020000, Sobic.004G169300, Sobic.006G114700, Sobic.002G338100, Sobic.003G322900, Sobic.003G407700, Sobic.001G124400, Sobic.010G055500, Sobic.010G115200,
Sobic.006G272300, Sobic.002G332200, Sobic.010G022700, Sobic.009G208000, Sobic.001G152000, Sobic.004G314700, Sobic.005G172700, Sobic.006G137500, Sobic.002G035100, Sobic.004G285800, Sobic.006G086000, Sobic.003G226600, Sobic.005G175200, Sobic.001G434450, Sobic.003G345000, Sobic.008G032300, Sobic.003G292300, Sobic.004G231001, Sobic.003G008200, Sobic.005G107300, Sobic.003G410000, Sobic.010G111800, Sobic.007G008800, Sobic.001G026300, Sobic.007G139400,
Sobic.002G314200, Sobic.005G084100, Sobic.006G192700, Sobic.003G119400, Sobic.003G241600, Sobic.010G070600, Sobic.001G425800, Sobic.004G070500, Sobic.004G162600, Sobic.003G304500, Sobic.009G213700, Sobic.003G294200, Sobic.001G474600, Sobic.006G133500, Sobic.009G063800, Sobic.004G158200, Sobic.005G027350, Sobic.002G430300, Sobic.009G219900, Sobic.001G055600, Sobic.010G277900, Sobic.002G326900, Sobic.009G016400, Sobic.001G333000, Sobic.001G502400,
Sobic.009G005750, Sobic.010G202600, Sobic.002G315200, Sobic.006G103200, Sobic.002G295900, Sobic.002G331800, Sobic.008G038600, Sobic.010G095300, Sobic.001G023000, Sobic.006G107600, Sobic.001G074700, Sobic.002G014100, Sobic.009G211100, Sobic.004G203500, Sobic.006G173900, Sobic.001G069300, Sobic.009G153600, Sobic.003G145250, Sobic.008G147500, Sobic.009G015000, Sobic.001G508200, Sobic.001G078100, Sobic.007G207300, Sobic.003G257000, Sobic.001G450500,
Sobic.003G041300, Sobic.002G222400, Sobic.004G210500, Sobic.006G049100, Sobic.008G089500, Sobic.001G064500, Sobic.K000200, Sobic.004G330000, Sobic.004G300900, Sobic.003G011200, Sobic.004G183200, Sobic.003G306400, Sobic.002G296300, Sobic.007G189800, Sobic.002G368400, Sobic.005G168300, Sobic.004G015700, Sobic.010G171800, Sobic.003G377400, Sobic.006G231900, Sobic.008G136200, Sobic.008G021100, Sobic.001G093200, Sobic.003G396100, Sobic.004G339500,
Sobic.003G396200, Sobic.007G208600, Sobic.007G073900, Sobic.003G041200, Sobic.001G465300, Sobic.006G194700, Sobic.004G321800, Sobic.009G024300, Sobic.006G086900, Sobic.001G242300, Sobic.003G271900, Sobic.004G180100, Sobic.006G108400, Sobic.001G199100, Sobic.008G153500, Sobic.007G161000, Sobic.003G234800, Sobic.003G281900, Sobic.010G045200, Sobic.001G402050, Sobic.002G306300, Sobic.008G022600, Sobic.003G277300, Sobic.001G150800, Sobic.006G274400,
Sobic.006G064900, Sobic.006G140801, Sobic.005G212201, Sobic.010G127901, Sobic.003G217200, Sobic.008G035700, Sobic.006G016700, Sobic.001G109000, Sobic.009G220000, Sobic.009G001200, Sobic.001G284900, Sobic.003G034700, Sobic.002G047700, Sobic.001G398450, Sobic.003G293600, Sobic.003G301600, Sobic.006G239400, Sobic.003G308100, Sobic.004G301650, Sobic.010G173100, Sobic.001G383900, Sobic.006G140400, Sobic.010G209000, Sobic.006G108200, Sobic.002G342800,
Sobic.008G129700, Sobic.005G030233, Sobic.004G243600, Sobic.001G509200, Sobic.002G209400, Sobic.010G043800, Sobic.009G204200, Sobic.006G119200, Sobic.001G427400, Sobic.006G065400, Sobic.001G376400, Sobic.001G314350, Sobic.001G315000, Sobic.006G143100, Sobic.008G040000, Sobic.003G162900, Sobic.006G269501, Sobic.007G165701, Sobic.007G197000, Sobic.002G247000, Sobic.010G018900, Sobic.001G360300, Sobic.001G168250, Sobic.004G093100, Sobic.009G254200,
Sobic.006G099300, Sobic.004G242700, Sobic.006G259100, Sobic.009G157600, Sobic.008G036350, Sobic.001G208700, Sobic.010G012300, Sobic.004G321100, Sobic.010G188900, Sobic.003G440800, Sobic.004G307800, Sobic.002G256900, Sobic.009G122600, Sobic.010G263600, Sobic.009G116766, Sobic.004G200866, Sobic.010G015100, Sobic.002G396200, Sobic.003G389400, Sobic.008G164600, Sobic.010G186700, Sobic.001G494600, Sobic.004G168366, Sobic.002G401900, Sobic.004G123600,
Sobic.002G138900, Sobic.004G100200, Sobic.004G073600, Sobic.002G152200, Sobic.009G167800, Sobic.007G225700, Sobic.006G251900, Sobic.001G423500, Sobic.004G233400, Sobic.003G203700, Sobic.003G218700, Sobic.001G073400, Sobic.007G055100, Sobic.003G038200, Sobic.008G050700, Sobic.002G280800, Sobic.003G124300, Sobic.001G107300, Sobic.005G160100, Sobic.007G223801, Sobic.006G162800, Sobic.001G172000, Sobic.007G140300, Sobic.001G203500, Sobic.007G133733,
Sobic.009G037600, Sobic.003G135201, Sobic.001G034500, Sobic.004G325700, Sobic.008G160000, Sobic.004G091200, Sobic.001G282200, Sobic.003G087600, Sobic.002G220200, Sobic.001G526600, Sobic.001G345200, Sobic.002G350300, Sobic.006G142332, Sobic.001G051100, Sobic.009G045400, Sobic.001G409900, Sobic.003G162800, Sobic.001G199300, Sobic.003G115400, Sobic.003G201100, Sobic.001G333200, Sobic.002G133300, Sobic.007G136100, Sobic.010G065700, Sobic.003G031900,
Sobic.008G021000, Sobic.006G176700, Sobic.002G198900, Sobic.001G283100, Sobic.006G264800, Sobic.003G349100, Sobic.002G015100, Sobic.003G063300, Sobic.003G261700, Sobic.003G239000, Sobic.001G129500, Sobic.006G208500, Sobic.004G231300, Sobic.002G036200, Sobic.004G177100, Sobic.009G124700, Sobic.002G029100, Sobic.005G008600, Sobic.009G017500, Sobic.009G094800, Sobic.004G235200, Sobic.008G046900, Sobic.001G156700, Sobic.006G195900, Sobic.001G469500,
Sobic.004G080600, Sobic.004G194900, Sobic.009G029800, Sobic.002G022300, Sobic.001G159500, Sobic.004G168300, Sobic.001G422600, Sobic.004G030100, Sobic.002G130500, Sobic.001G022900, Sobic.003G343600, Sobic.010G032700, Sobic.004G261600, Sobic.009G171200, Sobic.007G154701, Sobic.004G154200, Sobic.010G266000, Sobic.002G406900, Sobic.008G019532, Sobic.003G413300, Sobic.007G059900, Sobic.003G225000, Sobic.003G346700, Sobic.002G280600, Sobic.004G256600,
Sobic.009G107400, Sobic.009G105900, Sobic.003G059900, Sobic.007G143600, Sobic.004G333600, Sobic.001G062800, Sobic.001G371000, Sobic.003G113400, Sobic.007G097700, Sobic.001G472600, Sobic.006G143500, Sobic.006G145650, Sobic.003G128200, Sobic.002G200200, Sobic.009G168400, Sobic.001G208800, Sobic.003G209800, Sobic.002G424100, Sobic.009G099050, Sobic.005G020900, Sobic.010G264400, Sobic.005G181000, Sobic.006G107832, Sobic.006G116700, Sobic.004G166900,
Sobic.002G099700, Sobic.001G347201, Sobic.004G291100, Sobic.001G025600, Sobic.K001900, Sobic.001G408600, Sobic.003G302100, Sobic.001G429100, Sobic.001G047800, Sobic.007G195701, Sobic.001G069600, Sobic.001G022500, Sobic.001G459000, Sobic.009G093000, Sobic.003G032200, Sobic.008G022701, Sobic.004G151200, Sobic.001G345400, Sobic.010G244800, Sobic.001G508900, Sobic.010G076900, Sobic.003G400700, Sobic.010G030100, Sobic.002G351801, Sobic.008G161500,
Sobic.007G115600, Sobic.002G422500, Sobic.002G140000, Sobic.001G513000, Sobic.001G258300, Sobic.002G302300, Sobic.003G442800, Sobic.002G143200, Sobic.003G330100, Sobic.003G019450, Sobic.002G081300, Sobic.004G188300, Sobic.006G065800, Sobic.001G459900, Sobic.002G332100, Sobic.001G249200, Sobic.009G022100, Sobic.010G255300, Sobic.004G041900, Sobic.006G127750, Sobic.002G170100, Sobic.004G155700, Sobic.004G019800, Sobic.006G263700, Sobic.003G330200,
Sobic.003G315000, Sobic.004G248600, Sobic.001G196000, Sobic.003G108300, Sobic.003G127700, Sobic.001G098100, Sobic.001G204100, Sobic.001G022600, Sobic.005G055600, Sobic.007G081400, Sobic.003G352500, Sobic.001G481700, Sobic.003G009600, Sobic.004G308300, Sobic.007G137750, Sobic.003G440500, Sobic.002G294600, Sobic.002G333200, Sobic.002G187900, Sobic.006G236700, Sobic.003G055300, Sobic.004G337066, Sobic.009G180200, Sobic.003G239900, Sobic.010G258600,
Sobic.004G011300, Sobic.009G041600, Sobic.003G144500, Sobic.006G127700, Sobic.003G353600, Sobic.003G263001, Sobic.001G411900, Sobic.009G237400, Sobic.005G022500, Sobic.009G143900, Sobic.001G007400, Sobic.009G164200, Sobic.003G223300, Sobic.009G024400, Sobic.004G263800, Sobic.008G149000, Sobic.002G210401, Sobic.006G069050, Sobic.003G271201, Sobic.001G041500, Sobic.008G141100, Sobic.003G420100, Sobic.004G275400, Sobic.007G080100, Sobic.001G392800,
Sobic.002G143700, Sobic.006G177500, Sobic.003G005266, Sobic.001G402701, Sobic.003G422100, Sobic.004G079600, Sobic.001G199000, Sobic.003G364900, Sobic.003G241700, Sobic.006G275700, Sobic.004G295200, Sobic.004G163400, Sobic.003G108401, Sobic.010G109300, Sobic.001G104900, Sobic.007G184700, Sobic.008G179000, Sobic.004G277400, Sobic.003G353000, Sobic.006G196900, Sobic.001G303750, Sobic.003G270400, Sobic.003G257600, Sobic.005G160400, Sobic.001G012100,
Sobic.002G372400, Sobic.008G064700, Sobic.007G200500, Sobic.002G226000, Sobic.001G309300, Sobic.003G203900, Sobic.003G121700, Sobic.001G358800, Sobic.001G070200, Sobic.009G152350, Sobic.009G128901, Sobic.001G443600, Sobic.003G084500, Sobic.004G175300, Sobic.003G150400, Sobic.009G084900, Sobic.004G196600, Sobic.001G358600, Sobic.004G291700, Sobic.010G215500, Sobic.003G430900, Sobic.001G155500, Sobic.003G365300, Sobic.K005300, Sobic.009G001900,
Sobic.004G262200, Sobic.006G067900, Sobic.003G014300, Sobic.004G017200, Sobic.010G015700, Sobic.001G498000, Sobic.003G115332, Sobic.007G187700, Sobic.003G376800, Sobic.009G155700, Sobic.001G202450, Sobic.002G134200, Sobic.010G225500, Sobic.010G132300, Sobic.003G382000, Sobic.005G066700, Sobic.004G326500, Sobic.002G138400, Sobic.010G269500, Sobic.007G152300, Sobic.002G396300, Sobic.003G131400, Sobic.008G088100, Sobic.009G225900, Sobic.001G364600
